Pathway: Cell cycle - Caulobacter - Microvirga lotononidis
KEGG pathway mld04112
Organism: Microvirga lotononidis (Prokaryotes > Bacteria > Alphaproteobacteria > Microvirga)
Projected from a reference pathway through KEGG orthologs, so not all of it need apply to this organism.
Class: Cellular Processes > Cell growth and death

Interactions and regulation (reference wiring, genes placed by orthology):
* Key: -> activation, -| inhibition, => induced expression, =| repressed expression, --- binding, -+- dissociation, ..> indirect effect, -/- lost interaction, ... state change.
* U0023_16195 [pleC] -| U0023_21295 [divK] (dephosphorylation)
* dnaA => U0023_20925 [dnaB]
* U0023_03270 [chpT] -> U0023_03260 [ctrA]/U0023_24205 [ctrA]/U0023_26245 [ctrA] (phosphorylation)
* U0023_03270 [chpT] -| U0023_05295 [cpdR] (phosphorylation)
* U0023_03260 [ctrA]/U0023_24205 [ctrA]/U0023_26245 [ctrA] => U0023_21295 [divK]; U0023_02060 [ftsQ]; ftsZ; ftsA; U0023_02085 [ftsW]; murG; U0023_14770 [ccrM]
* brxL/lon -| U0023_14770 [ccrM]
* the complex of U0023_21455 [clpP] + clpX -| U0023_03260 [ctrA]/U0023_24205 [ctrA]/U0023_26245 [ctrA]
* the complex of U0023_21455 [clpP] + clpX -| U0023_05295 [cpdR]

Genes:
* brxL (U0023_01820): BREX system Lon protease-like protein BrxL [K01338; EC 3.4.21.53]
* lon (U0023_21445): endopeptidase La [K01338; EC 3.4.21.53]
* U0023_21455: ATP-dependent Clp protease proteolytic subunit [K01358; EC 3.4.21.92]
* dnaA (U0023_07620): chromosomal replication initiator protein DnaA [K02313]
* U0023_20925: replicative DNA helicase [K02314; EC 5.6.2.3]
* murG (U0023_02080): undecaprenyldiphospho-muramoylpentapeptide beta-N-acetylglucosaminyltransferase [K02563; EC 2.4.1.227]
* ftsZ (U0023_02050): cell division protein FtsZ [K03531]
* clpX (U0023_21450): ATP-dependent Clp protease ATP-binding subunit ClpX [K03544]
* U0023_02085: putative peptidoglycan glycosyltransferase FtsW [K03588; EC 2.4.99.28]
* U0023_02060: FtsQ-type POTRA domain-containing protein [K03589]
* ftsA (U0023_02055): cell division protein FtsA [K03590]
* U0023_16195: ATP-binding protein [K07716; EC 2.7.13.3]
* U0023_21295: response regulator [K11443]
* rseP (U0023_20560): RIP metalloprotease RseP [K11749; EC 3.4.24.-]
* U0023_14770: site-specific DNA-methyltransferase [K13581; EC 2.1.1.72]
* U0023_03260: response regulator transcription factor [K13584]
* U0023_24205: response regulator transcription factor [K13584]
* U0023_26245: response regulator transcription factor [K13584]
* U0023_03270: histidine phosphotransferase family protein [K13588]
* U0023_05295: response regulator [K13589]
